Menaquinone biosynthesis in Leptodesmis sichuanensis A121

Genome GCF_021379005.1 (Cyanobacteriota); 9 of 12 orthologous groups present.

- MenF, Isochorismate synthase (COG1169; EC 5.4.4.2): KIK02_RS09285 (WP_233748313.1, 482 aa)
- MenD, 2-succinyl-5-enolpyruvyl-6-hydroxy-3-cyclohexene-1-carboxylate synthase (COG1165; EC 2.2.1.9): KIK02_RS09280 (WP_233748312.1, 597 aa)
- MenH, 2-succinyl-6-hydroxy-2,4-cyclohexadiene-1-carboxylate synthase (COG0596; EC 4.2.99.20): KIK02_RS01525 (WP_233745885.1, 286 aa), KIK02_RS01905 (WP_233746007.1, 307 aa), KIK02_RS02215 (WP_233746125.1, 324 aa), KIK02_RS02915 (WP_315874555.1, 294 aa), KIK02_RS04260 (WP_233747224.1, 286 aa), KIK02_RS04870 (WP_233747507.1, 315 aa), KIK02_RS05070 (WP_233747543.1, 260 aa), KIK02_RS05125 (WP_233747554.1, 281 aa), KIK02_RS06935 (WP_233747881.1, 298 aa), KIK02_RS16945 (WP_233743753.1, 286 aa), KIK02_RS19160 (WP_233744148.1, 293 aa), KIK02_RS20875 (WP_233744448.1, 304 aa), KIK02_RS21625 (WP_233744581.1, 286 aa), KIK02_RS21745 (WP_233744603.1, 301 aa), KIK02_RS22430 (WP_233744729.1, 298 aa), KIK02_RS22850 (WP_315874527.1, 269 aa), KIK02_RS22945 (WP_233744825.1, 309 aa), KIK02_RS24370 (WP_233745087.1, 316 aa)
- MenE/FadK, O-succinylbenzoic acid-CoA ligase (COG0318; EC 6.2.1.26): KIK02_RS06000 (WP_233747708.1, 865 aa), KIK02_RS09300 (WP_233748316.1, 548 aa)
- MenB, 1,4-dihydroxy-2-naphthoyl-CoA synthase (COG0447; EC 4.1.3.36): KIK02_RS09275 (WP_233748311.1, 277 aa)
- FadM, 1,4-dihydroxy-2-naphthoyl-CoA hydrolase (COG0824; EC 3.1.2.28): KIK02_RS09305 (WP_233748317.1, 155 aa), KIK02_RS13215 (WP_315874473.1, 156 aa)
- MenA, 1,4-dihydroxy-2-naphthoate polyprenyltransferase (COG1575; EC 2.5.1.74): KIK02_RS09290 (WP_233748314.1, 303 aa)
- Add, 6-amino-6-deoxyfutalosine deaminase (COG1816; EC 3.5.4.40): KIK02_RS07590 (WP_233748006.1, 353 aa)
- MtnN, Futalosine hydrolase (COG0775; EC 3.2.2.26): KIK02_RS02755 (WP_233746282.1, 1452 aa), KIK02_RS07175 (WP_233747927.1, 240 aa), KIK02_RS24310 (WP_233745078.1, 367 aa)
Not found in this genome: MenC (COG1441), MqnA (COG1427), MqnD (COG2107)
